RNA polymerase in Ignatzschineria rhizosphaerae HR5S32

Genome GCF_022655595.1 (Gammaproteobacteria); 5 of 16 orthologous groups present.

- RpoA, DNA-directed RNA polymerase, alpha subunit/40 kD subunit (COG0202): MMG00_RS08560 (WP_242153426.1, 336 aa)
- RpoB, DNA-directed RNA polymerase, beta subunit/140 kD subunit (COG0085): MMG00_RS13795 (WP_242149425.1, 1376 aa)
- RpoC, DNA-directed RNA polymerase, beta' subunit/160 kD subunit (COG0086): MMG00_RS13800 (WP_242149428.1, 1369 aa)
- RpoD, DNA-directed RNA polymerase, sigma subunit (sigma70/sigma32) (COG0568): MMG00_RS07270 (WP_242146898.1, 606 aa), MMG00_RS07275 (WP_242146900.1, 332 aa), MMG00_RS08825 (WP_242147476.1, 292 aa)
- RpoZ, DNA-directed RNA polymerase, subunit K/omega (COG1758): MMG00_RS13145 (WP_242149094.1, 76 aa)
Not found in this genome: RpoE (COG1595), RpoE (COG3343), RpoEps (COG5503), RpoF (COG1460), RpoN (COG1508), FliA (COG1191), RPB5 (COG2012), RPB7 (COG1095), RPB9 (COG1594), RPB11 (COG1761), RPC10 (COG1996)
